Fatty acid beta-oxidation in Podilymbus podiceps

Class: Lipid metabolism. Proteins placed by automatic annotation (unreviewed entries).

Member: carnitine O-palmitoyltransferase (EC 2.3.1.21); carnitine O-octanoyltransferase (EC 2.3.1.137). Genes: Cpt2 (PODPOD_R01986, A0A7L0SUA9)
  (R)-carnitine + hexadecanoyl-CoA = O-hexadecanoyl-(R)-carnitine + CoA [RHEA:12661]
  octanoyl-CoA + (R)-carnitine = O-octanoyl-(R)-carnitine + CoA [RHEA:17177]
  4,8-dimethylnonanoyl-CoA + (R)-carnitine = O-4,8-dimethylnonanoyl-(R)-carnitine + CoA [RHEA:44860]
  (R)-carnitine + (9Z)-octadecenoyl-CoA = O-(9Z)-octadecenoyl-(R)-carnitine + CoA [RHEA:44856]
  (5Z)-tetradecenoyl-CoA + (R)-carnitine = O-(5Z)-tetradecenoyl-(R)-carnitine + CoA [RHEA:44852]
  tetradecanoyl-CoA + (R)-carnitine = O-tetradecanoyl-(R)-carnitine + CoA [RHEA:44832]
  dodecanoyl-CoA + (R)-carnitine = O-dodecanoyl-R-carnitine + CoA [RHEA:40279]
  decanoyl-CoA + (R)-carnitine = O-decanoyl-(R)-carnitine + CoA [RHEA:44828]
  (R)-carnitine + octadecanoyl-CoA = O-octadecanoyl-(R)-carnitine + CoA [RHEA:44840]
  (9Z)-tetradecenoyl-CoA + (R)-carnitine = O-(9Z)-tetradecenoyl-(R)-carnitine + CoA [RHEA:44848]
  eicosanoyl-CoA + (R)-carnitine = O-eicosanoyl-(R)-carnitine + CoA [RHEA:44844]
Member: enoyl-CoA hydratase (EC 4.2.1.17); long-chain-3-hydroxyacyl-CoA dehydrogenase (EC 1.1.1.211). Genes: Hadha (PODPOD_R14735, A0A7L0TGT3)
  a (3S)-3-hydroxyacyl-CoA = a (2E)-enoyl-CoA + H2O [RHEA:16105]
  a 4-saturated-(3S)-3-hydroxyacyl-CoA = a (3E)-enoyl-CoA + H2O [RHEA:20724]
  (3S)-hydroxyhexadecanoyl-CoA + NAD(+) = 3-oxohexadecanoyl-CoA + NADH + H(+) [RHEA:31159]
  (3S)-hydroxydecanoyl-CoA + NAD(+) = 3-oxodecanoyl-CoA + NADH + H(+) [RHEA:31187]
  (3S)-hydroxyhexadecanoyl-CoA = (2E)-hexadecenoyl-CoA + H2O [RHEA:31163]
  (3S)-hydroxyoctanoyl-CoA + NAD(+) = 3-oxooctanoyl-CoA + NADH + H(+) [RHEA:31195]
  (3S)-hydroxyoctanoyl-CoA = (2E)-octenoyl-CoA + H2O [RHEA:31199]
  (3S)-3-hydroxydodecanoyl-CoA = (2E)-dodecenoyl-CoA + H2O [RHEA:31075]
  (3S)-hydroxytetradecanoyl-CoA + NAD(+) = 3-oxotetradecanoyl-CoA + NADH + H(+) [RHEA:31167]
  (3S)-3-hydroxydodecanoyl-CoA + NAD(+) = 3-oxododecanoyl-CoA + NADH + H(+) [RHEA:31179]
  1'-[1,2-di-(9Z,12Z-octadecadienoyl)-sn-glycero-3-phospho]-3'-[1-(9Z,12Z-octadecadienoyl)-sn-glycero-3-phospho]-glycerol + hexadecanoyl-CoA = 1'-[1,2-di-(9Z,12Z-octadecadienoyl)-sn-glycero-3-phospho]-3'-[1-(9Z,12Z-octadecadienoyl)-2-hexadecanoyl-sn-glycero-3-phospho]-glycerol + CoA [RHEA:43680]
  1'-[1,2-di-(9Z,12Z-octadecadienoyl)-sn-glycero-3-phospho]-3'-[1-(9Z,12Z-octadecadienoyl)-sn-glycero-3-phospho]-glycerol + (9Z)-octadecenoyl-CoA = 1'-[1,2-di-(9Z,12Z-octadecadienoyl)-sn-glycero-3-phospho]-3'-[1-(9Z,12Z-octadecadienoyl)-2-(9Z-octadecenoyl)-sn-glycero-3-phospho]-glycerol + CoA [RHEA:43676]
  a long-chain (3S)-3-hydroxy fatty acyl-CoA + NAD(+) = a long-chain 3-oxo-fatty acyl-CoA + NADH + H(+) [RHEA:52656]
  1'-[1,2-di-(9Z,12Z-octadecadienoyl)-sn-glycero-3-phospho]-3'-[1-(9Z,12Z-octadecadienoyl)-sn-glycero-3-phospho]-glycerol + (9Z,12Z)-octadecadienoyl-CoA = 1',3'-bis-[1,2-di-(9Z,12Z-octadecadienoyl)-sn-glycero-3-phospho]-glycerol + CoA [RHEA:43672]
Member: carnitine O-octanoyltransferase (EC 2.3.1.137). Genes: Crot (PODPOD_R06644, A0A7L0SMA2)
  octanoyl-CoA + (R)-carnitine = O-octanoyl-(R)-carnitine + CoA [RHEA:17177]
  4,8-dimethylnonanoyl-CoA + (R)-carnitine = O-4,8-dimethylnonanoyl-(R)-carnitine + CoA [RHEA:44860]
Other members. Genes: Hsd17b4 (PODPOD_R02644, A0A7L0TCY8)
